One subsystem of EMBL GEMs Flavobacterium sinopsychrotolerans CGMCC 1 8704, a genome-scale metabolic model of Flavobacterium sinopsychrotolerans CGMCC 1 8704: 22 reactions and 7 genes.
The model file names no subsystems; reactions are grouped by the subsystem or pathway that their identifiers have in BiGG, VMH, KEGG or MetaCyc, so a group may be only a fragment of its pathway.

reaction | equation | compartment | EC | gene rule | PMID
1,4-alpha-D-glucan transport via diffusion (extracellular to periplasm) irreversible | 1,4-alpha-D-glucan [extracellular space] → 1,4-alpha-D-glucan [periplasm] | several | 2.4.1.161 | - | -
4-hydroxybenzaldehyde transport via diffusion (extracellular to periplasm) | 4-Hydroxybenzaldehyde [extracellular space] ⇌ 4-Hydroxybenzaldehyde [periplasm] | several | - | WP_091171821.1 or WP_091172837.1 | -
4-Hydroxybenzoate transport (extracellular) | 4-Hydroxybenzoate [extracellular space] ⇌ 4-Hydroxybenzoate [periplasm] | several | - | WP_091171821.1 or WP_091172837.1 | -
Arsenate transporter (extracellular to periplasm) | Arsenate [extracellular space] ⇌ Arsenate [periplasm] | several | - | WP_091171821.1 or WP_091172837.1 | -
Butanol transport via diffusion (extracellular to periplasm) | Butanol [extracellular space] ⇌ Butanol [periplasm] | several | - | WP_091171821.1 or WP_091172837.1 | -
Benzoate transport via diffusion (extracellular to periplasm) | Benzoate [extracellular space] ⇌ Benzoate [periplasm] | several | - | WP_091171821.1 or WP_091172837.1 | -
Deoxyadenosine transport via diffusion (extracellular to periplasm) | Deoxyadenosine [extracellular space] ⇌ Deoxyadenosine [periplasm] | several | - | - | -
Deoxycytidine transport via diffusion (extracellular to periplasm) | Deoxycytidine [extracellular space] ⇌ Deoxycytidine [periplasm] | several | - | - | -
Deoxyuridine transport via diffusion (extracellular to periplasm) | Deoxyuridine [extracellular space] ⇌ Deoxyuridine [periplasm] | several | - | - | -
Fe-enterobactin transport via ton system (extracellular) | Fe-enterobactin [extracellular space] + H+ [periplasm] → H+ [cytosol] + Fe-enterobactin [periplasm] | several | - | - | -
Guanine transport via diffusion (extracellular to periplasm) | Guanine [extracellular space] ⇌ Guanine [periplasm] | several | - | WP_091171821.1 or WP_091172837.1 | -
4-hydroxyphenylacetate transport via diffusion (extracellular to periplasm) | 4-Hydroxyphenylacetate [extracellular space] ⇌ 4-Hydroxyphenylacetate [periplasm] | several | - | WP_091166557.1 | -
Isobutyrate transport via diffusion (extracellular to periplasm) | Isobutyrate [extracellular space] ⇌ Isobutyrate [periplasm] | several | - | WP_091171821.1 or WP_091172837.1 | -
KDO(2)-lipid IV A transport via vector (periplasm to extracellular) | KDO(2)-lipid IV(A) [periplasm] → KDO(2)-lipid IV(A) [extracellular space] | several | - | - | -
Nitrogen exchange, diffusion (extra-organism to periplasm) | Nitrogen [extracellular space] ⇌ Nitrogen [periplasm] | several | - | WP_091171821.1 or WP_091172837.1 | -
Oxalate:Formate antiporter (extracellular to periplasm) | Oxalate [extracellular space] ⇌ Oxalate [periplasm] | several | - | WP_091171821.1 or WP_091172837.1 | -
Salmochelin S4 Fe III transport via ton system extracellular | H+ [periplasm] + Salmochelin-S4-Fe-III [extracellular space] → H+ [cytosol] + Salmochelin-S4-Fe-III [periplasm] | several | - | - | -
Toluene  outer membrane porin transport | Toluene [extracellular space] ⇌ Toluene [periplasm] | several | - | WP_091171821.1 or WP_091172837.1 | -
Novobiocin transport via diffusion (extracellular to periplasm) | Novobiocin [extracellular space] ⇌ Novobiocin [periplasm] | several | - | none (spontaneous) | -
Novobiocin transport via TolC system | H+ [periplasm] + Novobiocin [periplasm] → H+ [cytosol] + Novobiocin [extracellular space] | several | - | (WP_091168290.1 and WP_091169614.1 and WP_091172473.1) or (WP_091169614.1 and WP_091169618.1 and WP_091172473.1) | -
Rifampin transport via diffusion (extracellular to periplasm) | Rifampin [extracellular space] ⇌ Rifampin [periplasm] | several | - | none (spontaneous) | -
Rifampin transport via TolC system | H+ [periplasm] + Rifampin [periplasm] → H+ [cytosol] + Rifampin [extracellular space] | several | - | (WP_091168290.1 and WP_091169614.1 and WP_091172473.1) or (WP_091169614.1 and WP_091169618.1 and WP_091172473.1) | -

Subsystem: Transport, Outer Membrane